MapMan bin: External stimuli response > pathogen > effector-triggered immunity (ETI) network > EDS1-PAD4/SAG101 signalling heterodimers > component PAD4
Species: Setaria viridis
Database: MapMan bin assignment (PLAZA 5.0)
Identifier: 26.9.2.4.2
Parent bin: External stimuli response > pathogen > effector-triggered immunity (ETI) network > EDS1-PAD4/SAG101 signalling heterodimers

Genes assigned to this bin (1):
- LOC117833480 (lipase-like PAD4)
